Organism: Lysinibacillus telephonicus. Proteins placed by automatic annotation (unreviewed entries).

Sub-pathway: IMP from 5-formamido-1-(5-phospho-D-ribosyl)imidazole-4-carboxamide
Step 1 of 1: IMP cyclohydrolase (EC 3.5.4.10); phosphoribosylaminoimidazolecarboxamide formyltransferase (EC 2.1.2.3). Genes: purH (EKG35_07820, A0A3S0HN42)
  IMP + H2O = 5-formamido-1-(5-phospho-D-ribosyl)imidazole-4-carboxamide [RHEA:18445]
  (6R)-10-formyltetrahydrofolate + 5-amino-1-(5-phospho-beta-D-ribosyl)imidazole-4-carboxamide = 5-formamido-1-(5-phospho-D-ribosyl)imidazole-4-carboxamide + (6S)-5,6,7,8-tetrahydrofolate [RHEA:22192]

Sub-pathway: N(1)-(5-phospho-D-ribosyl)glycinamide from 5-phospho-alpha-D-ribose 1-diphosphate
Step 1 of 2: amidophosphoribosyltransferase (EC 2.4.2.14). Genes: purF (EKG35_07805, A0A3S0QW64)
  5-phospho-beta-D-ribosylamine + L-glutamate + diphosphate = 5-phospho-alpha-D-ribose 1-diphosphate + L-glutamine + H2O [RHEA:14905]
Step 2 of 2: phosphoribosylamine--glycine ligase (EC 6.3.4.13). Genes: purD (EKG35_07825, A0A431UT20)
  5-phospho-beta-D-ribosylamine + glycine + ATP = N(1)-(5-phospho-beta-D-ribosyl)glycinamide + ADP + phosphate + H(+) [RHEA:17453]

Sub-pathway: N(2)-formyl-N(1)-(5-phospho-D-ribosyl)glycinamide from N(1)-(5-phospho-D-ribosyl)glycinamide (10-formyl THF route)
Step 1 of 1: phosphoribosylglycinamide formyltransferase 1 (EC 2.1.2.2). Genes: purN (EKG35_07815, A0A3S0I267)
  N(1)-(5-phospho-beta-D-ribosyl)glycinamide + (6R)-10-formyltetrahydrofolate = N(2)-formyl-N(1)-(5-phospho-beta-D-ribosyl)glycinamide + (6S)-5,6,7,8-tetrahydrofolate + H(+) [RHEA:15053]

Sub-pathway: 5-amino-1-(5-phospho-D-ribosyl)imidazole from N(2)-formyl-N(1)-(5-phospho-D-ribosyl)glycinamide
Step 1 of 2: phosphoribosylformylglycinamidine synthase (EC 6.3.5.3). Genes: purL (EKG35_07800, A0A3S0JSH1), purS (EKG35_07790, A0A431UU13)
  N(2)-formyl-N(1)-(5-phospho-beta-D-ribosyl)glycinamide + L-glutamine + ATP + H2O = 2-formamido-N(1)-(5-O-phospho-beta-D-ribosyl)acetamidine + L-glutamate + ADP + phosphate + H(+) [RHEA:17129]
Step 1 of 2: phosphoribosylformylglycinamidine synthase (EC 6.3.5.3); glutaminase (EC 3.5.1.2). Genes: purQ (EKG35_07795, A0A431UU04)
  N(2)-formyl-N(1)-(5-phospho-beta-D-ribosyl)glycinamide + L-glutamine + ATP + H2O = 2-formamido-N(1)-(5-O-phospho-beta-D-ribosyl)acetamidine + L-glutamate + ADP + phosphate + H(+) [RHEA:17129]
  L-glutamine + H2O = L-glutamate + NH4(+) [RHEA:15889]
Step 2 of 2: phosphoribosylformylglycinamidine cyclo-ligase (EC 6.3.3.1). Genes: purM (EKG35_07810, A0A431USW1)
  2-formamido-N(1)-(5-O-phospho-beta-D-ribosyl)acetamidine + ATP = 5-amino-1-(5-phospho-beta-D-ribosyl)imidazole + ADP + phosphate + H(+) [RHEA:23032]

Sub-pathway: 5-amino-1-(5-phospho-D-ribosyl)imidazole-4-carboxylate from 5-amino-1-(5-phospho-D-ribosyl)imidazole (N5-CAIR route)
Step 1 of 2: 5-(carboxyamino)imidazole ribonucleotide synthase (EC 6.3.4.18). Genes: purK (EKG35_07775, A0A431UT07)
  5-amino-1-(5-phospho-beta-D-ribosyl)imidazole + hydrogencarbonate + ATP = 5-carboxyamino-1-(5-phospho-D-ribosyl)imidazole + ADP + phosphate + 2 H(+) [RHEA:19317]
Step 2 of 2: 5-(carboxyamino)imidazole ribonucleotide mutase (EC 5.4.99.18). Genes: purE (EKG35_07770, A0A431USS4)
  5-carboxyamino-1-(5-phospho-D-ribosyl)imidazole + H(+) = 5-amino-1-(5-phospho-D-ribosyl)imidazole-4-carboxylate [RHEA:13193]

Sub-pathway: 5-amino-1-(5-phospho-D-ribosyl)imidazole-4-carboxamide from 5-amino-1-(5-phospho-D-ribosyl)imidazole-4-carboxylate
Step 1 of 2: phosphoribosylaminoimidazolesuccinocarboxamide synthase (EC 6.3.2.6). Genes: purC (EKG35_07785, A0A431UTN8)
  5-amino-1-(5-phospho-D-ribosyl)imidazole-4-carboxylate + L-aspartate + ATP = (2S)-2-[5-amino-1-(5-phospho-beta-D-ribosyl)imidazole-4-carboxamido]succinate + ADP + phosphate + 2 H(+) [RHEA:22628]
Step 2 of 2: adenylosuccinate lyase (EC 4.3.2.2). Genes: purB (EKG35_07780, A0A431UU12)
  N(6)-(1,2-dicarboxyethyl)-AMP = fumarate + AMP [RHEA:16853]
  (2S)-2-[5-amino-1-(5-phospho-beta-D-ribosyl)imidazole-4-carboxamido]succinate = 5-amino-1-(5-phospho-beta-D-ribosyl)imidazole-4-carboxamide + fumarate [RHEA:23920]

Sub-pathway: formate from 10-formyl-5,6,7,8-tetrahydrofolate
Step 1 of 1: formyltetrahydrofolate deformylase (EC 3.5.1.10). Genes: purU (EKG35_01565, A0A431UX93)
  (6R)-10-formyltetrahydrofolate + H2O = (6S)-5,6,7,8-tetrahydrofolate + formate + H(+) [RHEA:19833]

Pathway: IMP biosynthesis via de novo pathway (purine metabolism) in Lysinibacillus telephonicus.
